Pathway: Vitamin B6 metabolism - Coraliomargarita algicola
KEGG pathway calg00750
Organism: Coraliomargarita algicola (Prokaryotes > Bacteria > Verrucomicrobiota > Coraliomargarita)
Genes are placed on KEGG's reference pathway by orthology. The organism may not use every step.
Only part of this genome's gene assignments is listed here.
Class: Metabolism > Metabolism of cofactors and vitamins

Reactions:
- O-Phospho-4-hydroxy-L-threonine => 2-Amino-3-oxo-4-phosphonooxybutyrate. O-Phospho-4-hydroxy-L-threonine + NAD+ <=> 2-Amino-3-oxo-4-phosphonooxybutyrate + NADH + H+ (R05681, EC 1.1.1.262). Catalysed by 4-hydroxythreonine-4-phosphate dehydrogenase: pdxA (SH580_17465).
- 2-Amino-3-oxo-4-phosphonooxybutyrate => 3-Amino-2-oxopropyl phosphate. 2-Amino-3-oxo-4-phosphonooxybutyrate <=> 3-Amino-2-oxopropyl phosphate + CO2 (R07406, EC 1.1.1.262). Catalysed by 4-hydroxythreonine-4-phosphate dehydrogenase: pdxA.
- Pyridoxine phosphate => Pyridoxal phosphate. Pyridoxine phosphate + Oxygen <=> Hydrogen peroxide + Pyridoxal phosphate (R00278, EC 1.4.3.5). Catalysed by pyridoxamine 5'-phosphate oxidase: pdxH (SH580_15330).
- O-Phospho-4-hydroxy-L-threonine => 4-Hydroxy-L-threonine. O-Phospho-4-hydroxy-L-threonine + H2O <=> 4-Hydroxy-L-threonine + Orthophosphate (R05086, EC 4.2.3.1). Catalysed by threonine synthase: thrC (SH580_15920).
- Pyridoxine <=> Pyridoxal. Pyridoxine + Oxygen <=> Pyridoxal + Hydrogen peroxide (R01711, EC 1.4.3.5). Catalysed by pyridoxamine 5'-phosphate oxidase: pdxH.
- Pyridoxamine phosphate => Pyridoxal phosphate. Pyridoxamine phosphate + H2O + Oxygen <=> Pyridoxal phosphate + Ammonia + Hydrogen peroxide (R00277, EC 1.4.3.5). Catalysed by pyridoxamine 5'-phosphate oxidase: pdxH.
- Pyridoxamine <=> Pyridoxal. Pyridoxamine + H2O + Oxygen <=> Pyridoxal + Ammonia + Hydrogen peroxide (R01710, EC 1.4.3.5). Catalysed by pyridoxamine 5'-phosphate oxidase: pdxH.
